Organism: Phreatobacter stygius. Proteins placed by automatic annotation (unreviewed entries).

Sub-pathway: UDP from UMP (UMPK route)
Step 1 of 1: UMP kinase (EC 2.7.4.22). Genes: pyrH (E8M01_31920, A0A4D7BCW1)
  UMP + ATP = UDP + ADP [RHEA:24400]

Sub-pathway: CTP from UDP
Step 2 of 2: CTP synthase (glutamine hydrolyzing) (EC 6.3.4.2). Genes: pyrG (E8M01_32875, A0A4D7BHK0)
  UTP + L-glutamine + ATP + H2O = CTP + L-glutamate + ADP + phosphate + 2 H(+) [RHEA:26426]
  UTP + NH4(+) + ATP = CTP + ADP + phosphate + 2 H(+) [RHEA:16597]
  L-glutamine + H2O = L-glutamate + NH4(+) [RHEA:15889]

Pathway: CTP biosynthesis via de novo pathway (pyrimidine metabolism) in Phreatobacter stygius.
